MapMan bin: Cell cycle organisation > cell cycle control > cyclin-dependent regulation > cyclin activities > cyclin (CYCB)
Species: Chara braunii
Database: MapMan bin assignment (PLAZA 5.0)
Identifier: 13.1.1.1.2
Parent bin: Cell cycle organisation > cell cycle control > cyclin-dependent regulation > cyclin activities

Genes assigned to this bin (3):
- CBR_g11049
- CBR_g19866
- CBR_g48126
